Pyridoxal 5'-phosphate biosynthesis in Nocardioides iriomotensis

Class: Cofactor biosynthesis. Proteins placed by automatic annotation (unreviewed entries).

Member: pyridoxal 5'-phosphate synthase (glutamine hydrolyzing) (EC 4.3.3.6); glutaminase (EC 3.5.1.2). Genes: pdxT (ETU37_14530, A0A4Q5J100)
  aldehydo-D-ribose 5-phosphate + D-glyceraldehyde 3-phosphate + L-glutamine = pyridoxal 5'-phosphate + L-glutamate + phosphate + 3 H2O + H(+) [RHEA:31507]
  L-glutamine + H2O = L-glutamate + NH4(+) [RHEA:15889]
